Oxidative phosphorylation in Marisediminitalea aggregata

Class: Energy metabolism. Proteins placed by automatic annotation (unreviewed entries).

Member: cytochrome-c oxidase (EC 7.1.1.9). Genes: SAMN05216361_0806 (A0A1M5FEG0), SAMN05216361_3594 (A0A1M5PUG4)
  4 Fe(II)-[cytochrome c] + O2 + 8 H(+)(in) = 4 Fe(III)-[cytochrome c] + 2 H2O + 4 H(+)(out) [RHEA:11436]
Other members. Genes: SAMN05216361_3597 (A0A1M5PTK5)
